# Akap8
Organism: Mus musculus (translated from human by orthology)
Identifier: Q9DBR0
Protein name: A-kinase anchor protein 8

Regulation collected from pathway and interaction resources:
1. Atr acts on Akap8 [SPIKE; PMID 17478428]
2. Lyn (Tyrosine-protein kinase Lyn) acts on Akap8 [PhosphoSite, iPTMnet; PMID 25770215]
3. Signalling regulators without a cited paper, each acts on Akap8: Src [PhosphoSite, iPTMnet]
4. Foxp3 (Forkhead box protein P3) regulates transcription of Akap8 [HTRIdb; PMID 20554955]
5. Phosphorylation at Tyr51 by Src [PhosphoSite]; Lyn [PhosphoSite]
6. Phosphorylation at Tyr53 by Src [PhosphoSite]; Lyn [PhosphoSite]
7. Phosphorylation at Tyr146 by Src [PhosphoSite]; Lyn [PhosphoSite]
8. Phosphorylation at Tyr150 by Src [PhosphoSite]; Lyn [PhosphoSite]
9. Phosphorylation at Tyr152 by Src [PhosphoSite]; Lyn [PhosphoSite]
10. Phosphorylation at Tyr154 by Src [PhosphoSite]; Lyn [PhosphoSite]
11. Phosphorylation at Tyr308 by Src [PhosphoSite]; Lyn [PhosphoSite]
12. Binding partners, no direction known: Ccnd3 [HPRD, Lit-BM-17; PMID 14641107]; Mcm2 [HPRD, Lit-BM-17; PMID 12740381]; Prkar2a [BioGRID, HPRD, Wang; PMID 10601332, 9473338]; Rela [HPRD, NetPath, SPIKE, Wang; PMID 14743216]